One subsystem of EMBL GEMs Tsukamurella paurometabola DSM 20162, a genome-scale metabolic model of Tsukamurella paurometabola DSM 20162: 106 reactions and 41 genes.
The model file names no subsystems; reactions are grouped by the subsystem or pathway that their identifiers have in BiGG, VMH, KEGG or MetaCyc, so a group may be only a fragment of its pathway.

1. 3-oxoacyl-[acyl-carrier-protein] reductase (n-C4:0), EC 1.1.1.100
   Acetoacetyl-ACP + H+ + NADPH <-> (3R)-3-Hydroxyacyl-[acyl-carrier protein] + NADP+  (cytosol)
   Genes: WP_013126200.1 or WP_013126495.1 or WP_013126498.1 or WP_041945285.1

2. 3-hydroxyacyl-[acyl-carrier-protein] dehydratase (n-C4:0), EC 4.2.1.58
   (3R)-3-Hydroxyacyl-[acyl-carrier protein] -> But-2-enoyl-[acyl-carrier protein] + H2O  (cytosol)

3. Enoyl-[acyl-carrier-protein] reductase (NADH) (n-C4:0), EC 2.3.1.-
   But-2-enoyl-[acyl-carrier protein] + H+ + NADH -> Butyryl-ACP (n-C4:0ACP) + NAD+  (cytosol)
   Genes: WP_013128744.1

4. 3-oxoacyl-[acyl-carrier-protein] synthase (n-C6:0), EC 2.3.1.86
   Butyryl-ACP (n-C4:0ACP) + H+ + Malonyl-[acyl-carrier protein] -> 3-Oxohexanoyl-[acyl-carrier protein] + Acyl carrier protein + CO2  (cytosol)
   Genes: WP_013126862.1

5. 3-oxoacyl-[acyl-carrier-protein] reductase (n-C6:0), EC 2.3.1.86
   3-Oxohexanoyl-[acyl-carrier protein] + H+ + NADPH <-> (R)-3-Hydroxyhexanoyl-[acyl-carrier protein] + NADP+  (cytosol)
   Genes: WP_013126200.1 or WP_013126495.1 or WP_013126498.1 or WP_041945285.1

6. 3-hydroxyacyl-[acyl-carrier-protein] dehydratase (n-C6:0), EC 4.2.1.59
   (R)-3-Hydroxyhexanoyl-[acyl-carrier protein] -> H2O + Trans-Hex-2-enoyl-[acyl-carrier protein]  (cytosol)

7. Enoyl-[acyl-carrier-protein] reductase (NADH) (n-C6:0), EC 2.3.1.-
   H+ + NADH + Trans-Hex-2-enoyl-[acyl-carrier protein] -> Hexanoyl-ACP (n-C6:0ACP) + NAD+  (cytosol)
   Genes: WP_013128744.1

8. 3-oxoacyl-[acyl-carrier-protein] synthase (n-C8:0), EC 2.3.1.86
   H+ + Hexanoyl-ACP (n-C6:0ACP) + Malonyl-[acyl-carrier protein] -> 3-Oxooctanoyl-[acyl-carrier protein] + Acyl carrier protein + CO2  (cytosol)
   Genes: WP_013126862.1

9. 3-oxoacyl-[acyl-carrier-protein] reductase (n-C8:0), EC 2.3.1.86
   3-Oxooctanoyl-[acyl-carrier protein] + H+ + NADPH <-> (R)-3-Hydroxyoctanoyl-[acyl-carrier protein] + NADP+  (cytosol)
   Genes: WP_013126200.1 or WP_013126495.1 or WP_013126498.1 or WP_041945285.1

10. 3-hydroxyacyl-[acyl-carrier-protein] dehydratase (n-C8:0), EC 4.2.1.59
   (R)-3-Hydroxyoctanoyl-[acyl-carrier protein] -> H2O + Trans-Oct-2-enoyl-[acyl-carrier protein]  (cytosol)

11. Enoyl-[acyl-carrier-protein] reductase (NADH) (n-C8:0), EC 2.3.1.-
   H+ + NADH + Trans-Oct-2-enoyl-[acyl-carrier protein] -> NAD+ + Octanoyl-ACP (n-C8:0ACP)  (cytosol)
   Genes: WP_013128744.1

12. 3-oxoacyl-[acyl-carrier-protein] synthase (n-C10:0), EC 2.3.1.86
   H+ + Malonyl-[acyl-carrier protein] + Octanoyl-ACP (n-C8:0ACP) -> 3-Oxodecanoyl-[acyl-carrier protein] + Acyl carrier protein + CO2  (cytosol)
   Genes: WP_013126862.1

13. 3-oxoacyl-[acyl-carrier-protein] reductase (n-C10:0), EC 2.3.1.86
   3-Oxodecanoyl-[acyl-carrier protein] + H+ + NADPH <-> (R)-3-Hydroxydecanoyl-[acyl-carrier protein] + NADP+  (cytosol)
   Genes: WP_013126200.1 or WP_013126495.1 or WP_013126498.1 or WP_041945285.1

14. 3-hydroxyacyl-[acyl-carrier-protein] dehydratase (n-C10:0), EC 4.2.1.59
   (R)-3-Hydroxydecanoyl-[acyl-carrier protein] -> H2O + Trans-Dec-2-enoyl-[acyl-carrier protein]  (cytosol)

15. Enoyl-[acyl-carrier-protein] reductase (NADH) (n-C10:0), EC 2.3.1.-
   H+ + NADH + Trans-Dec-2-enoyl-[acyl-carrier protein] -> Decanoyl-ACP (n-C10:0ACP) + NAD+  (cytosol)
   Genes: WP_013128744.1

16. 3-oxoacyl-[acyl-carrier-protein] synthase (n-C12:0), EC 2.3.1.86
   Decanoyl-ACP (n-C10:0ACP) + H+ + Malonyl-[acyl-carrier protein] -> 3-Oxododecanoyl-[acyl-carrier protein] + Acyl carrier protein + CO2  (cytosol)
   Genes: WP_013126862.1

17. 3-oxoacyl-[acyl-carrier-protein] reductase (n-C12:0), EC 2.3.1.86
   3-Oxododecanoyl-[acyl-carrier protein] + H+ + NADPH <-> (R)-3-Hydroxydodecanoyl-[acyl-carrier protein] + NADP+  (cytosol)
   Genes: WP_013126200.1 or WP_013126495.1 or WP_013126498.1 or WP_041945285.1

18. 3-hydroxyacyl-[acyl-carrier-protein] dehydratase (n-C12:0), EC 4.2.1.59
   (R)-3-Hydroxydodecanoyl-[acyl-carrier protein] -> H2O + Trans-Dodec-2-enoyl-[acyl-carrier protein]  (cytosol)

19. Enoyl-[acyl-carrier-protein] reductase (NADH) (n-C12:0), EC 2.3.1.-
   H+ + NADH + Trans-Dodec-2-enoyl-[acyl-carrier protein] -> Dodecanoyl-ACP (n-C12:0ACP) + NAD+  (cytosol)
   Genes: WP_013128744.1

20. 3-oxoacyl-[acyl-carrier-protein] synthase (n-C14:0), EC 2.3.1.86
   Dodecanoyl-ACP (n-C12:0ACP) + H+ + Malonyl-[acyl-carrier protein] -> 3-Oxotetradecanoyl-[acyl-carrier protein] + Acyl carrier protein + CO2  (cytosol)
   Genes: WP_013126862.1

21. 3-oxoacyl-[acyl-carrier-protein] reductase (n-C14:0), EC 2.3.1.86
   3-Oxotetradecanoyl-[acyl-carrier protein] + H+ + NADPH <-> (R)-3-Hydroxytetradecanoyl-[acyl-carrier protein] + NADP+  (cytosol)
   Genes: WP_013126200.1 or WP_013126495.1 or WP_013126498.1 or WP_041945285.1

22. 3-hydroxyacyl-[acyl-carrier-protein] dehydratase (n-C14:0), EC 4.2.1.59
   (R)-3-Hydroxytetradecanoyl-[acyl-carrier protein] -> H2O + Trans-Tetradec-2-enoyl-[acyl-carrier protein]  (cytosol)

23. Enoyl-[acyl-carrier-protein] reductase (NADH) (n-C14:0), EC 2.3.1.-
   H+ + NADH + Trans-Tetradec-2-enoyl-[acyl-carrier protein] -> Myristoyl-ACP (n-C14:0ACP) + NAD+  (cytosol)
   Genes: WP_013128744.1

24. 3-oxoacyl-[acyl-carrier-protein] synthase (n-C16:0), EC 2.3.1.86
   H+ + Malonyl-[acyl-carrier protein] + Myristoyl-ACP (n-C14:0ACP) -> 3-Oxohexadecanoyl-[acyl-carrier protein] + Acyl carrier protein + CO2  (cytosol)
   Genes: WP_013126862.1

25. 3-oxoacyl-[acyl-carrier-protein] reductase (n-C16:0), EC 2.3.1.86
   3-Oxohexadecanoyl-[acyl-carrier protein] + H+ + NADPH <-> R-3-hydroxypalmitoyl-[acyl-carrier protein] + NADP+  (cytosol)
   Genes: WP_013126200.1 or WP_013126495.1 or WP_013126498.1 or WP_041945285.1

26. 3-hydroxyacyl-[acyl-carrier-protein] dehydratase (n-C16:0), EC 4.2.1.59
   R-3-hydroxypalmitoyl-[acyl-carrier protein] -> H2O + Trans-Hexadec-2-enoyl-[acyl-carrier protein]  (cytosol)

27. Enoyl-[acyl-carrier-protein] reductase (NADH) (n-C16:0), EC 1.3.1.9
   H+ + NADH + Trans-Hexadec-2-enoyl-[acyl-carrier protein] -> NAD+ + Palmitoyl-ACP (n-C16:0ACP)  (cytosol)
   Genes: WP_013128744.1

28. 3-oxoacyl-[acyl-carrier-protein] synthase (n-C18:0), EC 2.3.1.41
   H+ + Malonyl-[acyl-carrier protein] + Palmitoyl-ACP (n-C16:0ACP) -> 3-Oxooctadecanoyl-[acyl-carrier protein] + Acyl carrier protein + CO2  (cytosol)
   Genes: WP_013126862.1

29. 3-oxoacyl-[acyl-carrier-protein] reductase (n-C18:0), EC 1.1.1.100
   3-Oxooctadecanoyl-[acyl-carrier protein] + H+ + NADPH <-> (R)-3-Hydroxyoctadecanoyl-[acyl-carrier protein] + NADP+  (cytosol)
   Genes: WP_013126200.1 or WP_013126495.1 or WP_013126498.1 or WP_041945285.1

30. 3-hydroxyacyl-[acyl-carrier-protein] dehydratase (n-C18:0), EC 4.2.1.61
   (R)-3-Hydroxyoctadecanoyl-[acyl-carrier protein] -> H2O + Trans-octadec-2-enoyl-[acyl-carrier protein]  (cytosol)

31. Enoyl-[acyl-carrier-protein] reductase (NADH) (n-C18:0), EC 1.3.1.9
   H+ + NADH + Trans-octadec-2-enoyl-[acyl-carrier protein] -> NAD+ + Octadecanoyl-ACP (n-C18:0ACP)  (cytosol)
   Genes: WP_013128744.1

32. Acyl-[acyl-carrier-protein] synthetase (n-C14:0), EC 6.2.1.20
   Acyl carrier protein + ATP + Tetradecanoate (n-C14:0) -> AMP + Myristoyl-ACP (n-C14:0ACP) + Diphosphate  (cytosol)
   Genes: WP_013125971.1

33. Acyl-[acyl-carrier-protein] synthetase  (n-C14:1), EC 6.2.1.20
   Acyl carrier protein + ATP + Tetradecenoate (n-C14:1) -> AMP + Diphosphate + Cis-tetradec-7-enoyl-[acyl-carrier protein] (n-C14:1)  (cytosol)
   Genes: WP_013125971.1

34. 3-oxoacyl-[acyl-carrier-protein] synthase (n-C16:1), EC 2.3.1.41
   H+ + Malonyl-[acyl-carrier protein] + Cis-tetradec-7-enoyl-[acyl-carrier protein] (n-C14:1) -> 3-oxo-cis-palm-9-eoyl-[acyl-carrier protein] + Acyl carrier protein + CO2  (cytosol)
   Genes: WP_013126862.1

35. 3-oxoacyl-[acyl-carrier-protein] reductase (n-C16:1), EC 1.1.1.100
   3-oxo-cis-palm-9-eoyl-[acyl-carrier protein] + H+ + NADPH -> (R)-3-hydroxy-cis-palm-9-eoyl-[acyl-carrier protein] + NADP+  (cytosol)
   Genes: WP_013126200.1 or WP_013126495.1 or WP_013126498.1 or WP_041945285.1

36. 3-hydroxyacyl-[acyl-carrier-protein] dehydratase (n-C16:1), EC 4.2.1.61
   (R)-3-hydroxy-cis-palm-9-eoyl-[acyl-carrier protein] -> H2O + Trans-3-cis-9-palmitoleoyl-[acyl-carrier protein]  (cytosol)

37. Enoyl-[acyl-carrier-protein] reductase (NADH) (n-C16:1), EC 1.3.1.9
   H+ + NADH + Trans-3-cis-9-palmitoleoyl-[acyl-carrier protein] -> Cis-hexadec-9-enoyl-[acyl-carrier protein] (n-C16:1) + NAD+  (cytosol)
   Genes: WP_013128744.1

38. 3-oxoacyl-[acyl-carrier-protein] synthase (n-C18:1), EC 2.3.1.179
   H+ + Cis-hexadec-9-enoyl-[acyl-carrier protein] (n-C16:1) + Malonyl-[acyl-carrier protein] -> 3-oxo-cis-vacc-11-enoyl-[acyl-carrier protein] + Acyl carrier protein + CO2  (cytosol)
   Genes: WP_013126862.1

39. 3-oxoacyl-[acyl-carrier-protein] reductase (n-C18:1), EC 1.1.1.100
   3-oxo-cis-vacc-11-enoyl-[acyl-carrier protein] + H+ + NADPH -> (R)-3-hydroxy-cis-vacc-11-enoyl-[acyl-carrier protein] + NADP+  (cytosol)
   Genes: WP_013126200.1 or WP_013126495.1 or WP_013126498.1 or WP_041945285.1

40. 3-hydroxyacyl-[acyl-carrier-protein] dehydratase (n-C18:1), EC 4.2.1.61
   (R)-3-hydroxy-cis-vacc-11-enoyl-[acyl-carrier protein] -> H2O + Trans-3-cis-11-vacceoyl-[acyl-carrier protein]  (cytosol)

41. Enoyl-[acyl-carrier-protein] reductase (NADH) (n-C18:1), EC 1.3.1.9
   H+ + NADH + Trans-3-cis-11-vacceoyl-[acyl-carrier protein] -> NAD+ + Cis-octadec-11-enoyl-[acyl-carrier protein] (n-C18:1)  (cytosol)
   Genes: WP_013128744.1

42. Acyl-[acyl-carrier-protein] synthetase  (n-C16:0), EC 6.2.1.20
   Acyl carrier protein + ATP + Hexadecanoate (n-C16:0) -> AMP + Palmitoyl-ACP (n-C16:0ACP) + Diphosphate  (cytosol)
   Genes: WP_013125971.1

43. Acyl-[acyl-carrier-protein] synthetase  (n-C16:1)
   Acyl carrier protein + ATP + Hexadecenoate (n-C16:1) -> AMP + Cis-hexadec-9-enoyl-[acyl-carrier protein] (n-C16:1) + Diphosphate  (cytosol)
   Genes: WP_013125971.1

44. Acyl-[acyl-carrier-protein] synthetase  (n-C18:1)
   Acyl carrier protein + ATP + Octadecenoate (n-C18:1) -> AMP + Cis-octadec-11-enoyl-[acyl-carrier protein] (n-C18:1) + Diphosphate  (cytosol)
   Genes: WP_013125971.1

45. Acyl-[acyl-carrier-protein] synthetase  (n-C18:0), EC 6.2.1.20
   Acyl carrier protein + ATP + Octadecanoate (n-C18:0) -> AMP + Octadecanoyl-ACP (n-C18:0ACP) + Diphosphate  (cytosol)
   Genes: WP_013125971.1

46. Acyl-[acyl-carrier-protein] synthetase  (n-C12:0), EC 6.2.1.
   Acyl carrier protein + ATP + Dodecanoate (n-C12:0) -> AMP + Dodecanoyl-ACP (n-C12:0ACP) + Diphosphate  (cytosol)
   Genes: WP_013125971.1

47. Acyl-[acyl-carrier-protein] synthetase  (n-C10:0), EC 6.2.1.20
   Acyl carrier protein + ATP + Decanoate (n-C10:0) -> AMP + Decanoyl-ACP (n-C10:0ACP) + Diphosphate  (cytosol)
   Genes: WP_013125971.1

48. Acyl-[acyl-carrier-protein] synthetase  (n-C8:0), EC 6.2.1.
   Acyl carrier protein + ATP + Octanoate (n-C8:0) -> AMP + Octanoyl-ACP (n-C8:0ACP) + Diphosphate  (cytosol)
   Genes: WP_013125971.1

49. Trans-2-decenoyl-ACP isomerase
   Trans-Dec-2-enoyl-[acyl-carrier protein] <-> Cis-dec-3-enoyl-[acyl-carrier protein] (n-C10:1)  (cytosol)

50. 3-oxoacyl-[acyl-carrier-protein] synthase (n-C12:1), EC 2.3.1.41
   Cis-dec-3-enoyl-[acyl-carrier protein] (n-C10:1) + H+ + Malonyl-[acyl-carrier protein] -> 3-oxo-cis-dodec-5-enoyl-[acyl-carrier protein] + Acyl carrier protein + CO2  (cytosol)
   Genes: WP_013126862.1

51. 3-oxoacyl-[acyl-carrier-protein] reductase (n-C12:1), EC 1.1.1.100
   3-oxo-cis-dodec-5-enoyl-[acyl-carrier protein] + H+ + NADPH -> (R)-3-hydroxy-cis-dodec-5-enoyl-[acyl-carrier protein] + NADP+  (cytosol)
   Genes: WP_013126200.1 or WP_013126495.1 or WP_013126498.1 or WP_041945285.1

52. 3-hydroxyacyl-[acyl-carrier-protein] dehydratase (n-C12:1), EC 4.2.1.61
   (R)-3-hydroxy-cis-dodec-5-enoyl-[acyl-carrier protein] -> H2O + Trans-3-cis-5-dodecenoyl-[acyl-carrier protein]  (cytosol)

53. Enoyl-[acyl-carrier-protein] reductase (NADH) (n-C12:1), EC 1.3.1.9
   H+ + NADH + Trans-3-cis-5-dodecenoyl-[acyl-carrier protein] -> Cis-dodec-5-enoyl-[acyl-carrier protein] (n-C12:1) + NAD+  (cytosol)
   Genes: WP_013128744.1

54. 3-oxoacyl-[acyl-carrier-protein] synthase (n-C14:1), EC 2.3.1.41
   Cis-dodec-5-enoyl-[acyl-carrier protein] (n-C12:1) + H+ + Malonyl-[acyl-carrier protein] -> 3-oxo-cis-myristol-7-eoyl-[acyl-carrier protein] + Acyl carrier protein + CO2  (cytosol)
   Genes: WP_013126862.1

55. 3-oxoacyl-[acyl-carrier-protein] reductase (n-C14:1), EC 1.1.1.100
   3-oxo-cis-myristol-7-eoyl-[acyl-carrier protein] + H+ + NADPH -> (R)-3-hydroxy-cis-myristol-7-eoyl-[acyl-carrier protein] + NADP+  (cytosol)
   Genes: WP_013126200.1 or WP_013126495.1 or WP_013126498.1 or WP_041945285.1

56. 3-hydroxyacyl-[acyl-carrier-protein] dehydratase (n-C14:1), EC 4.2.1.61
   (R)-3-hydroxy-cis-myristol-7-eoyl-[acyl-carrier protein] -> H2O + Trans-3-cis-7-myristoleoyl-[acyl-carrier protein]  (cytosol)

57. Enoyl-[acyl-carrier-protein] reductase (NADH) (n-C14:1), EC 1.3.1.9
   H+ + NADH + Trans-3-cis-7-myristoleoyl-[acyl-carrier protein] -> NAD+ + Cis-tetradec-7-enoyl-[acyl-carrier protein] (n-C14:1)  (cytosol)
   Genes: WP_013128744.1

58. D-alanine-D-alanine ligase (reversible), EC 6.3.2.4
   2 D-Alanine + ATP <-> ADP + D-Alanyl-D-alanine + H+ + Phosphate  (cytosol)
   Genes: WP_013125206.1 or WP_013127453.1

59. UDP-N-acetylmuramoyl-L-alanyl-D-glutamyl-meso-2,6-diaminopimeloyl-D-alanyl-D-alanine synthetase, EC 6.3.2.10
   D-Alanyl-D-alanine + ATP + UDP-N-acetylmuramoyl-L-alanyl-D-gamma-glutamyl-meso-2,6-diaminopimelate -> ADP + H+ + Phosphate + UDP-N-acetylmuramoyl-L-alanyl-D-glutamyl-meso-2,6-diaminopimeloyl-D-alanyl-D-alanine  (cytosol)
   Genes: WP_013127267.1

60. Phospho-N-acetylmuramoyl-pentapeptide-transferase (meso-2,6-diaminopimelate), EC 2.7.8.13
   Undecaprenyl phosphate + UDP-N-acetylmuramoyl-L-alanyl-D-glutamyl-meso-2,6-diaminopimeloyl-D-alanyl-D-alanine -> Undecaprenyl-diphospho-N-acetylmuramoyl-L-alanyl-D-glutamyl-meso-2,6-diaminopimeloyl-D-alanyl-D-alanine + UMP  (cytosol)
   Genes: WP_013127266.1

61. UDP-N-acetylglucosamine-N-acetylmuramyl-(pentapeptide)pyrophosphoryl-undecaprenol N-acetylglucosamine transferase, EC 2.4.1.227
   UDP-N-acetyl-D-glucosamine + Undecaprenyl-diphospho-N-acetylmuramoyl-L-alanyl-D-glutamyl-meso-2,6-diaminopimeloyl-D-alanyl-D-alanine -> H+ + Undecaprenyl-diphospho-N-acetylmuramoyl-(N-acetylglucosamine)-L-ala-D-glu-meso-2,6-diaminopimeloyl-D-ala-D-ala + UDP  (cytosol)
   Genes: WP_013127263.1

62. Ethanolamine ammonia-lyase, EC 4.3.1.7
   Ethanolamine -> Acetaldehyde + Ammonium  (cytosol)
   Genes: WP_013126489.1 and WP_041944904.1

63. Fatty-acid-CoA ligase (decanoate transport via vectoral Co-A coupling)
   ATP [cytosol] + CoA [cytosol] + Decanoate (n-C10:0) [periplasm] + H+ [periplasm] -> AMP [cytosol] + Decanoyl-CoA (n-C10:0CoA) [cytosol] + H+ [cytosol] + Diphosphate [cytosol]
   Genes: WP_013127174.1 or WP_013127496.1 or WP_013127901.1 or WP_013128739.1

64. Fatty-acid-CoA thioesterase (decanoate), EC 3.1.2.2
   Decanoyl-CoA (n-C10:0CoA) + H2O -> CoA + Decanoate (n-C10:0) + H+  (cytosol)

65. Fatty-acid-CoA ligase (dodecanoate transport via vectoral Co-A coupling)
   ATP [cytosol] + CoA [cytosol] + Dodecanoate (n-C12:0) [periplasm] + H+ [periplasm] -> AMP [cytosol] + Dodecanoyl-CoA (n-C12:0CoA) [cytosol] + H+ [cytosol] + Diphosphate [cytosol]
   Genes: WP_013127174.1 or WP_013127496.1 or WP_013127901.1 or WP_013128739.1

66. Fatty-acid-CoA ligase (tetradecanoate transport via vectoral Co-A coupling)
   ATP [cytosol] + CoA [cytosol] + H+ [periplasm] + Tetradecanoate (n-C14:0) [periplasm] -> AMP [cytosol] + H+ [cytosol] + Diphosphate [cytosol] + Tetradecanoyl-CoA (n-C14:0CoA) [cytosol]
   Genes: WP_013127174.1 or WP_013127496.1 or WP_013127901.1 or WP_013128739.1

67. Fatty-acid-CoA thioesterase (tetradecanoate), EC 3.1.2.2
   H2O + Tetradecanoyl-CoA (n-C14:0CoA) -> CoA + H+ + Tetradecanoate (n-C14:0)  (cytosol)
   Genes: WP_013127112.1

68. Fatty-acid-CoA ligase (tetradecenoate transport via vectoral Co-A coupling)
   ATP [cytosol] + CoA [cytosol] + H+ [periplasm] + Tetradecenoate (n-C14:1) [periplasm] -> AMP [cytosol] + H+ [cytosol] + Diphosphate [cytosol] + Tetradecenoyl-CoA (n-C14:1CoA) [cytosol]
   Genes: WP_013127174.1 or WP_013127496.1 or WP_013127901.1 or WP_013128739.1

69. Fatty-acid-CoA ligase (hexadecanoate transport via vectoral Co-A coupling)
   ATP [cytosol] + CoA [cytosol] + H+ [periplasm] + Hexadecanoate (n-C16:0) [periplasm] -> AMP [cytosol] + H+ [cytosol] + Palmitoyl-CoA (n-C16:0CoA) [cytosol] + Diphosphate [cytosol]
   Genes: WP_013127174.1 or WP_013127496.1 or WP_013127901.1 or WP_013128739.1

70. Fatty-acid-CoA thioesterase (hexadecanoate), EC 3.1.2.22
   H2O + Palmitoyl-CoA (n-C16:0CoA) -> CoA + H+ + Hexadecanoate (n-C16:0)  (cytosol)
   Genes: WP_013127112.1

71. Fatty-acid-CoA ligase (hexadecenoate transport via vectoral Co-A coupling)
   ATP [cytosol] + CoA [cytosol] + H+ [periplasm] + Hexadecenoate (n-C16:1) [periplasm] -> AMP [cytosol] + H+ [cytosol] + Hexadecenoyl-CoA (n-C16:1CoA) [cytosol] + Diphosphate [cytosol]
   Genes: WP_013127174.1 or WP_013127496.1 or WP_013127901.1 or WP_013128739.1

72. Fatty-acid-CoA ligase (octadecanoate transport via vectoral Co-A coupling)
   ATP [cytosol] + CoA [cytosol] + H+ [periplasm] + Octadecanoate (n-C18:0) [periplasm] -> AMP [cytosol] + H+ [cytosol] + Diphosphate [cytosol] + Stearoyl-CoA (n-C18:0CoA) [cytosol]
   Genes: WP_013127174.1 or WP_013127496.1 or WP_013127901.1 or WP_013128739.1

73. Fatty-acid-CoA thioesterase (octadecanoate), EC 3.1.2.2
   H2O + Stearoyl-CoA (n-C18:0CoA) -> CoA + H+ + Octadecanoate (n-C18:0)  (cytosol)
   Genes: WP_013127112.1

74. Fatty-acid-CoA ligase (octadecenoate transport via vectoral Co-A coupling)
   ATP [cytosol] + CoA [cytosol] + H+ [periplasm] + Octadecenoate (n-C18:1) [periplasm] -> AMP [cytosol] + H+ [cytosol] + Octadecenoyl-CoA (n-C18:1CoA) [cytosol] + Diphosphate [cytosol]
   Genes: WP_013127174.1 or WP_013127496.1 or WP_013127901.1 or WP_013128739.1

75. Fatty-acid-CoA ligase (hexanoate transport via vectoral Co-A coupling)
   ATP [cytosol] + CoA [cytosol] + H+ [periplasm] + Hexanoate (n-C6:0) [periplasm] -> AMP [cytosol] + H+ [cytosol] + Hexanoyl-CoA (n-C6:0CoA) [cytosol] + Diphosphate [cytosol]
   Genes: WP_013127174.1 or WP_013127496.1 or WP_013127901.1 or WP_013128739.1

76. Fatty-acid-CoA ligase (octanoate transport via vectoral Co-A coupling)
   ATP [cytosol] + CoA [cytosol] + H+ [periplasm] + Octanoate (n-C8:0) [periplasm] -> AMP [cytosol] + H+ [cytosol] + Octanoyl-CoA (n-C8:0CoA) [cytosol] + Diphosphate [cytosol]
   Genes: WP_013127174.1 or WP_013127496.1 or WP_013127901.1 or WP_013128739.1

77. Fatty-acid-CoA thioesterase (octanoate)
   H2O + Octanoyl-CoA (n-C8:0CoA) -> CoA + H+ + Octanoate (n-C8:0)  (cytosol)

78. Glucosamine-1-phosphate N-acetyltransferase, EC 2.3.1.157
   Acetyl-CoA + D-Glucosamine 1-phosphate -> N-Acetyl-D-glucosamine 1-phosphate + CoA + H+  (cytosol)
   Genes: WP_013127788.1

79. UDP-N-acetylglucosamine diphosphorylase, EC 2.7.7.23
   N-Acetyl-D-glucosamine 1-phosphate + H+ + UTP -> Diphosphate + UDP-N-acetyl-D-glucosamine  (cytosol)
   Genes: WP_013127788.1

80. UDP-N-acetylglucosamine 1-carboxyvinyltransferase, EC 2.5.1.7
   Phosphoenolpyruvate + UDP-N-acetyl-D-glucosamine -> Phosphate + UDP-N-acetyl-3-O-(1-carboxyvinyl)-D-glucosamine  (cytosol)
   Genes: WP_013125928.1

81. UDP-N-acetylenolpyruvoylglucosamine reductase, EC 1.3.1.98
   H+ + NADPH + UDP-N-acetyl-3-O-(1-carboxyvinyl)-D-glucosamine -> NADP+ + UDP-N-acetylmuramate  (cytosol)
   Genes: WP_013128220.1

82. UDP-N-acetylmuramoyl-L-alanine synthetase, EC 6.3.2.8
   L-Alanine + ATP + UDP-N-acetylmuramate -> ADP + H+ + Phosphate + UDP-N-acetylmuramoyl-L-alanine  (cytosol)
   Genes: WP_013127262.1

83. UDP-N-acetylmuramoyl-L-alanyl-D-glutamate synthetase, EC 6.3.2.9
   ATP + D-Glutamate + UDP-N-acetylmuramoyl-L-alanine -> ADP + H+ + Phosphate + UDP-N-acetylmuramoyl-L-alanyl-D-glutamate  (cytosol)
   Genes: WP_013127265.1

84. UDP-N-acetylmuramoyl-L-alanyl-D-glutamyl-meso-2,6-diaminopimelate synthetase, EC 6.3.2.13
   Meso-2,6-Diaminoheptanedioate + ATP + UDP-N-acetylmuramoyl-L-alanyl-D-glutamate -> ADP + H+ + Phosphate + UDP-N-acetylmuramoyl-L-alanyl-D-gamma-glutamyl-meso-2,6-diaminopimelate  (cytosol)
   Genes: WP_013127268.1 or WP_013128564.1

85. Alpha-D-glucose cytidylyltransferase, EC 2.7.7.33
   CTP + D-Glucose 1-phosphate + H+ <-> Diphosphate + CDP-glucose  (cytosol)
   Genes: WP_013124777.1

86. CDP glucose 4 6 dehydratase, EC 4.2.1.45
   CDP-glucose -> H2O + CDP-4-dehydro-6-deoxy-D-glucose  (cytosol)

87. CDP 4 dehydro 6 deoxyglucose reductase
   H+ + NADH + CDP-4-dehydro-6-deoxy-D-glucose -> H2O + NAD+ + CDP-4-dehydro-3-6-dideoxy-D-glucose  (cytosol)

88. CDP abequose synthase
   H+ + NADH + CDP-4-dehydro-3-6-dideoxy-D-glucose -> NAD+ + CDP-abequose  (cytosol)

89. Abequosyl transferase
   CDP-abequose + Undecaprenyl diphosphate galactose-rhamnose-mannose -> CDP + H+ + Undecaprenyl diphosphate galactose-rhamnose-mannose-abequose  (cytosol)

90. O-antigen Acetyl-Transferase
   Acetyl-CoA + Undecaprenyl diphosphate galactose-rhamnose-mannose-abequose -> CoA + Undecaprenyl diphosphate galactose-rhamnose-mannose-abequose-acetyl  (cytosol)

91. Glucose-1-phosphate thymidylyltransferase, EC 2.7.7.24
   DTTP + D-Glucose 1-phosphate + H+ -> DTDPglucose + Diphosphate  (cytosol)
   Genes: WP_013124764.1 or WP_013124777.1

92. DTDPglucose 4,6-dehydratase, EC 4.2.1.46
   DTDPglucose -> DTDP-4-dehydro-6-deoxy-D-glucose + H2O  (cytosol)
   Genes: WP_013128361.1 or WP_013128659.1

93. DTDP-4-dehydrorhamnose 3,5-epimerase, EC 5.1.3.13
   DTDP-4-dehydro-6-deoxy-D-glucose -> DTDP-4-dehydro-6-deoxy-L-mannose  (cytosol)
   Genes: WP_013124762.1 or WP_041944194.1

94. DTDP-4-dehydrorhamnose reductase, EC 1.1.1.133
   DTDP-4-dehydro-6-deoxy-L-mannose + H+ + NADPH -> DTDP-L-rhamnose + NADP+  (cytosol)
   Genes: WP_013125732.1

95. Rhamnosyl transferase
   DTDP-L-rhamnose + Undecaprenyl diphosphate galactose -> DTDP + H+ + Undecaprenyl diphosphate galactose-rhamnose  (cytosol)

96. Mannosyl transferase
   GDP-D-mannose + Undecaprenyl diphosphate galactose-rhamnose -> GDP + H+ + Undecaprenyl diphosphate galactose-rhamnose-mannose  (cytosol)

97. UTP-glucose-1-phosphate uridylyltransferase (irreversible), EC 2.7.7.9
   D-Glucose 1-phosphate + H+ + UTP -> Diphosphate + UDPglucose  (cytosol)
   Genes: WP_013127853.1

98. UDPglucose 6-dehydrogenase, EC 1.1.1.22
   H2O + 2 NAD+ + UDPglucose -> 3 H+ + 2 NADH + UDP-D-glucuronate  (cytosol)
   Genes: WP_013127592.1

99. Glutamine-fructose-6-phosphate transaminase, EC 2.6.1.16
   D-Fructose 6-phosphate + L-Glutamine -> D-Glucosamine 6-phosphate + L-Glutamate  (cytosol)
   Genes: WP_013128668.1

100. Glutamate racemase, EC 5.1.1.3
   D-Glutamate <-> L-Glutamate  (cytosol)
   Genes: WP_013124808.1

101. Myo-inositol 1-phosphatase, EC 3.1.3.25
   H2O + 1D-myo-Inositol 1-phosphate -> Myo-Inositol + Phosphate  (cytosol)
   Genes: WP_013126674.1 or WP_083773814.1

102. Undecaprenyl-diphosphatase
   H2O + Undecaprenyl diphosphate -> H+ + Phosphate + Undecaprenyl phosphate  (cytosol)
   Genes: WP_013126766.1

103. Undecaprenol-phosphate galactosephosphotransferase
   2 H+ + Undecaprenyl phosphate + UDPgalactose -> UMP + Undecaprenyl diphosphate galactose  (cytosol)

104. Undecaprenyl phosphate transport (external to cytoplasm)
   Undecaprenyl phosphate [extracellular space] -> Undecaprenyl phosphate [cytosol]

105. GDP-mannose phyrophosphatase, EC 3.6.1.21
   GDP-D-mannose + H2O -> GMP + 2 H+ + D-Mannose 1-phosphate  (cytosol)

106. Mannose-1-phosphate guanylyltransferase (GDP), EC 2.7.7.22
   GDP + H+ + D-Mannose 1-phosphate -> GDP-D-mannose + Phosphate  (cytosol)
   Genes: WP_013125734.1

Subsystem: Cell Envelope Biosynthesis